Coenzyme F0 biosynthesis in Williamsia limnetica

Class: Cofactor biosynthesis. Proteins placed by automatic annotation (unreviewed entries).

Member: 7,8-didemethyl-8-hydroxy-5-deazariboflavin synthase (EC 4.3.1.32). Genes: DFR67_11576 (A0A318RGZ8)
  5-amino-5-(4-hydroxybenzyl)-6-(D-ribitylimino)-5,6-dihydrouracil + S-adenosyl-L-methionine = 7,8-didemethyl-8-hydroxy-5-deazariboflavin + 5'-deoxyadenosine + L-methionine + NH4(+) + H(+) [RHEA:55204]
